# Propanoate metabolism - Stenotrophomonas aracearum
KEGG pathway sarc00640
Organism: Stenotrophomonas aracearum (Prokaryotes > Bacteria > other Gammaproteobacteria > Stenotrophomonas)
The steps and any description are KEGG's general ones. This genome's genes are matched to them by orthology.
Only part of this genome's gene assignments is listed here.
Class: Metabolism > Carbohydrate metabolism

[Methylcitrate cycle (module M00982, complete in this genome)]
Step 1: Oxaloacetate + Propanoyl-CoA <=> 2-Methylcitrate. 2-Methylcitrate + CoA <=> Propanoyl-CoA + Oxaloacetate + H2O (R00931, EC 2.3.3.5). Catalysed by 2-methylcitrate synthase: prpC (PDM28_14175).
Step 2: 2-Methylcitrate => 2-Methyl-trans-aconitate. 2-Methylcitrate <=> 2-Methyl-trans-aconitate + H2O (R11263, EC 4.2.1.117). Catalysed by 2-methylcitrate dehydratase (2-methyl-trans-aconitate forming): acnD (PDM28_14170).
Step 3: 2-Methyl-trans-aconitate <=> (Z)-But-2-ene-1,2,3-tricarboxylate (R11264, EC 5.3.3.-). Catalysed by 2-methylaconitate isomerase: prpF (PDM28_14165).
Step 4: (Z)-But-2-ene-1,2,3-tricarboxylate <=> (2S,3R)-3-Hydroxybutane-1,2,3-tricarboxylate. (2S,3R)-3-Hydroxybutane-1,2,3-tricarboxylate <=> (Z)-But-2-ene-1,2,3-tricarboxylate + H2O (R04425, EC 4.2.1.99). Catalysed by aconitate hydratase 2 / 2-methylisocitrate dehydratase: acnB (PDM28_08530); aconitate hydratase A / 2-methylisocitrate dehydratase: acnA (PDM28_08515).
Step 5: (2S,3R)-3-Hydroxybutane-1,2,3-tricarboxylate <=> Succinate. (2S,3R)-3-Hydroxybutane-1,2,3-tricarboxylate <=> Pyruvate + Succinate (R00409, EC 4.1.3.30). Catalysed by isocitrate/methylisocitrate lyase: aceA (PDM28_01320); methylisocitrate lyase: prpB (PDM28_14180).
Step 6: Succinate => Fumarate. Quinone + Succinate <=> Hydroquinone + Fumarate (R02164, EC 1.3.5.1). Catalysed by succinate dehydrogenase flavoprotein subunit: sdhA (PDM28_07535); succinate dehydrogenase iron-sulfur subunit: PDM28_07540; succinate dehydrogenase cytochrome b subunit: sdhC (PDM28_07525); succinate dehydrogenase membrane anchor subunit: sdhD (PDM28_07530).
Step 7: Fumarate => (S)-Malate. Reaction R01082.
Step 8: (S)-Malate => Oxaloacetate. (S)-Malate + Quinone <=> Oxaloacetate + Hydroquinone (R00361, EC 1.1.5.4). Catalysed by malate dehydrogenase (quinone): mqo (PDM28_05645).

[Further reactions]
* Propenoyl-CoA <=> 3-Hydroxypropionyl-CoA. 3-Hydroxypropionyl-CoA <=> Propenoyl-CoA + H2O (R03045, EC 4.2.1.17). Catalysed by 3-hydroxyacyl-CoA dehydrogenase / enoyl-CoA hydratase / 3-hydroxybutyryl-CoA epimerase: PDM28_13970.
* Propanoyl-CoA <=> Propionyladenylate. Propionyladenylate + CoA <=> AMP + Propanoyl-CoA (R00926, EC 6.2.1.1, 6.2.1.17). Catalysed by acetyl-CoA synthetase: acs (PDM28_18860); propionyl-CoA synthetase: prpE (PDM28_04165).
* Propionyladenylate <=> Propanoate. ATP + Propanoate <=> Diphosphate + Propionyladenylate (R01354, EC 6.2.1.1, 6.2.1.17). Catalysed by acetyl-CoA synthetase: acs; propionyl-CoA synthetase: prpE.
* Thiamin diphosphate + 2-Oxobutanoate => 2-(alpha-Hydroxypropyl)thiamine diphosphate. 2-Oxobutanoate + Thiamin diphosphate <=> 2-(alpha-Hydroxypropyl)thiamine diphosphate + CO2 (R10996, EC 1.2.4.4). Catalysed by 2-oxoisovalerate dehydrogenase E1 component subunit alpha: pdhA (PDM28_17660).
* 2-(alpha-Hydroxypropyl)thiamine diphosphate + Enzyme N6-(lipoyl)lysine <=> Enzyme N6-(S-propyldihydrolipoyl)lysine + Thiamin diphosphate (R10997, EC 1.2.4.4). Catalysed by 2-oxoisovalerate dehydrogenase E1 component subunit alpha: pdhA.
* Enzyme N6-(dihydrolipoyl)lysine => Enzyme N6-(lipoyl)lysine. Enzyme N6-(dihydrolipoyl)lysine + NAD+ <=> Enzyme N6-(lipoyl)lysine + NADH + H+ (R07618, EC 1.8.1.4). Catalysed by dihydrolipoyl dehydrogenase: lpdA (PDM28_09370), lpdA (PDM28_12140), lpdA (PDM28_16485).
* Propenoyl-CoA => Propanoyl-CoA. Propanoyl-CoA + NADP+ <=> Propenoyl-CoA + NADPH + H+ (R00919, EC 1.3.1.-). Catalysed by acrylyl-CoA reductase (NADPH): PDM28_02395, PDM28_14125.
* Acetyl-CoA => Malonyl-CoA. ATP + Acetyl-CoA + HCO3- <=> ADP + Orthophosphate + Malonyl-CoA (R00742, EC 6.4.1.2). Catalysed by acetyl-CoA carboxylase, biotin carboxylase subunit: accC (PDM28_17170); acetyl-CoA carboxylase carboxyl transferase subunit beta: accD (PDM28_13210); acetyl-CoA carboxylase biotin carboxyl carrier protein: accB (PDM28_17165).
* Succinate <=> Succinyl-CoA. ATP + Succinate + CoA <=> ADP + Orthophosphate + Succinyl-CoA (R00405, EC 6.2.1.5). Catalysed by succinyl-CoA synthetase alpha subunit: sucD (PDM28_14830); succinyl-CoA synthetase beta subunit: sucC (PDM28_14835).

[Modules complete in this genome]
* Methylcitrate cycle (M00982)
